Pathway: Glycosphingolipid biosynthesis - globo and isoglobo series - Trachymyrmex cornetzi
KEGG pathway tcz00603
Organism: Trachymyrmex cornetzi (Eukaryotes > Animals > Insects > Hymenoptera)
The steps and any description are KEGG's general ones. This genome's genes are matched to them by orthology.
Only part of this genome's gene assignments is listed here.
Class: Metabolism > Glycan biosynthesis and metabolism

Reactions
  Globoside => Globotriaosylceramide. H2O + Globoside <=> N-Acetyl-D-galactosamine + Globotriaosylceramide (R05963, EC 3.2.1.52). Catalysed by hexosaminidase: Hexo1 (108768542).
  Galactosylgloboside => Globo-H. GDP-L-fucose + Galactosylgloboside <=> GDP + Globo-H (R05968, EC 2.4.1.69). Catalysed by galactoside 2-L-fucosyltransferase 1/2: 108759561.
  Forssman antigen => Globoside. H2O + Forssman antigen <=> N-Acetyl-D-galactosamine + Globoside (R05966, EC 3.2.1.49). Catalysed by alpha-N-acetylgalactosaminidase: 108765470.
